A KEGG organism pathway
Organism: Mycolicibacterium hassiacum (Prokaryotes > Bacteria > Actinomycetota > Mycolicibacterium)
Derived from the reference map by orthology, which does not show that the pathway is active here.

Genes
* nth (MHAS_03871): Endonuclease III [K10773; EC 3.2.2.-, 4.2.99.18]
* ung (MHAS_00961): Uracil-DNA glycosylase [K03648; EC 3.2.2.27]
* mutY (MHAS_03805): Adenine DNA glycosylase [K03575; EC 3.2.2.31]
* MHAS_01727: Putative 3-methyladenine DNA glycosylase [K03652; EC 3.2.2.21]
* fpg1 (MHAS_00978): Formamidopyrimidine-DNA glycosylase 1 [K10563; EC 3.2.2.23, 4.2.99.18]
* fpg2 (MHAS_03390): putative formamidopyrimidine-DNA glycosylase-like protein [K10563; EC 3.2.2.23, 4.2.99.18]
* nei1_1 (MHAS_00463): Endonuclease 8 1 [K05522; EC 3.2.2.-, 4.2.99.18]
* nei1_2 (MHAS_01141): Endonuclease 8 1 [K05522; EC 3.2.2.-, 4.2.99.18]
* alkA (MHAS_02691): putative bifunctional transcriptional activator/DNA repair enzyme AlkA [K13529; EC 3.2.2.21]
* tag (MHAS_02843): DNA-3-methyladenine glycosylase 1 [K01246; EC 3.2.2.20]
* MHAS_02789: hypothetical protein [K21929; EC 3.2.2.27]
* exoA (MHAS_00421): Exodeoxyribonuclease [K01142; EC 3.1.11.2]
* xthA (MHAS_04760): Exodeoxyribonuclease III [K01142; EC 3.1.11.2]
* end (MHAS_00193): putative endonuclease 4 [K01151; EC 3.1.21.2]
* polA_2 (MHAS_01666): DNA polymerase I [K02335; EC 2.7.7.7]
* ligA (MHAS_00925): DNA ligase A [K01972; EC 6.5.1.2]

The pathway described above: Base excision repair - Mycolicibacterium hassiacum
KEGG pathway mhas03410
Class: Genetic Information Processing > Replication and repair

Base excision repair (BER) is the predominant DNA damage repair pathway for the processing of small base lesions, derived from oxidation and alkylation damages. BER is normally defined as DNA repair initiated by lesion-specific DNA glycosylases and completed by either of the two sub-pathways: short-patch BER where only one nucleotide is replaced and long-patch BER where 2-13 nucleotides are replaced. Each sub-pathway of BER relies on the formation of protein complexes that assemble at the site of the DNA lesion and facilitate repair in a coordinated fashion. This process of complex formation appears to provide an increase in specificity and efficiency to the BER pathway, thereby facilitating the maintenance of genome integrity by preventing the accumulation of highly toxic repair intermediates.
